Organism: Mus musculus
Source: Rat Genome Database disease ontology annotations
Evidence codes: ISO sequence orthology

Genes annotated directly (1):
- Gnas (GNAS complex locus): ISO from OMIM; ISO from ClinVar PMID:10980525

Disease: pituitary adenoma 3
A pituitary adenoma characterized by development of predominantly GH-secreting pituitary adenomas but also in some patients ACTH-secreting adenomas that has material basis in somatic mutation in the GNAS gene on chromosome 20q13.32.
Identifier: DOID:0112010
Synonyms: PITA3; pituitary adenoma 3, multiple types
Parent terms: is a pituitary adenoma
